Organism: Bos taurus

Receptors in cell-cell communication lists:
CD80: listed by ConnectomeDB2025; inferred from the human pair; PMID 17629517, 18585785, 20587542, 37036990
PDCD1: listed by ConnectomeDB2025; inferred from the human pair; PMID 18287011, 20587542, 29247197

Ligand: CD274